# Lysine degradation - Ixodes scapularis (black-legged tick)
KEGG pathway isc00310
Organism: Ixodes scapularis (black-legged tick) (Eukaryotes > Animals > other Arthropods > Chelicerates)
Projected from a reference pathway through KEGG orthologs, so not all of it need apply to this organism.
Class: Metabolism > Amino acid metabolism

Lysine degradation, lysine => saccharopine => acetoacetyl-CoA (module M00032, partly present):
Step 1: L-Lysine => N6-(L-1,3-Dicarboxypropyl)-L-lysine. N6-(L-1,3-Dicarboxypropyl)-L-lysine + NADP+ + H2O <=> L-Lysine + 2-Oxoglutarate + NADPH + H+ (R00716, EC 1.5.1.8). Catalysed by alpha-aminoadipic semialdehyde synthase: LKRSDH (8031023).
Step 2: N6-(L-1,3-Dicarboxypropyl)-L-lysine <=> L-2-Aminoadipate 6-semialdehyde. N6-(L-1,3-Dicarboxypropyl)-L-lysine + NAD+ + H2O <=> L-Glutamate + L-2-Aminoadipate 6-semialdehyde + NADH + H+ (R02313, EC 1.5.1.9). Catalysed by alpha-aminoadipic semialdehyde synthase: LKRSDH.
Step 3: L-2-Aminoadipate 6-semialdehyde => L-2-Aminoadipate. Reaction R03102 or R03103. No gene is listed for this step.
Step 4: L-2-Aminoadipate <=> 2-Oxoadipate. Reaction R01939. No gene is listed for this step.
Step 5: 2-Oxoadipate + Enzyme N6-(lipoyl)lysine => [Dihydrolipoyllysine-residue succinyltransferase] S-glutaryldihydrolipoyllysine. Reaction R01940 or R13166 then R13167. No gene is listed for this step.
Step 6: [Dihydrolipoyllysine-residue succinyltransferase] S-glutaryldihydrolipoyllysine => Glutaryl-CoA. Reaction R02571. No gene is listed for this step.
Alternative to steps 5-6: 2-Oxoadipate => Glutaryl-CoA. 2-Oxoadipate + CoA + NAD+ <=> Glutaryl-CoA + CO2 + NADH + H+ (R01933, EC 1.2.1.-). Catalysed by dihydrolipoyl dehydrogenase: 120850418.
Step 7: New starting compound: Enzyme N6-(dihydrolipoyl)lysine => Enzyme N6-(lipoyl)lysine. Enzyme N6-(dihydrolipoyl)lysine + NAD+ <=> Enzyme N6-(lipoyl)lysine + NADH + H+ (R07618, EC 1.8.1.4). Catalysed by dihydrolipoyl dehydrogenase: 120850418.
Step 8: From the product of step 6: Glutaryl-CoA => Crotonoyl-CoA. Glutaryl-CoA + Electron-transferring flavoprotein <=> Crotonoyl-CoA + Reduced electron-transferring flavoprotein + CO2 (R02488, EC 1.3.8.6). Catalysed by glutaryl-CoA dehydrogenase: 8037630.
Step 9: Crotonoyl-CoA => (S)-3-Hydroxybutanoyl-CoA. (S)-3-Hydroxybutanoyl-CoA <=> Crotonoyl-CoA + H2O (R03026, EC 4.2.1.17). Catalysed by enoyl-CoA hydratase / long-chain 3-hydroxyacyl-CoA dehydrogenase: 120848689, 8052272.
Step 10: (S)-3-Hydroxybutanoyl-CoA <=> Acetoacetyl-CoA. (S)-3-Hydroxybutanoyl-CoA + NAD+ <=> Acetoacetyl-CoA + NADH + H+ (R01975, EC 1.1.1.35). Catalysed by 3-hydroxyacyl-CoA dehydrogenase: 120837788.

Further reactions:
Acetoacetyl-CoA => Acetyl-CoA. 2 Acetyl-CoA <=> CoA + Acetoacetyl-CoA (R00238, EC 2.3.1.9). Catalysed by acetyl-CoA C-acetyltransferase: Acat1 (120838272).
Protein lysine => Protein N6-methyl-L-lysine. Protein lysine + S-Adenosyl-L-methionine <=> Protein N6-methyl-L-lysine + S-Adenosyl-L-homocysteine (R03875, EC 2.1.1.356). Catalysed by [histone H3]-lysine27 N-trimethyltransferase EZH2: E(z) (8034361).
Protein N6-methyl-L-lysine => Protein N6,N6-dimethyl-L-lysine. S-Adenosyl-L-methionine + Protein N6-methyl-L-lysine <=> S-Adenosyl-L-homocysteine + Protein N6,N6-dimethyl-L-lysine (R04866, EC 2.1.1.356). Catalysed by [histone H3]-lysine27 N-trimethyltransferase EZH2: E(z).
Protein N6,N6-dimethyl-L-lysine => Protein N6,N6,N6-trimethyl-L-lysine. S-Adenosyl-L-methionine + Protein N6,N6-dimethyl-L-lysine <=> S-Adenosyl-L-homocysteine + Protein N6,N6,N6-trimethyl-L-lysine (R04867, EC 2.1.1.356). Catalysed by [histone H3]-lysine27 N-trimethyltransferase EZH2: E(z).
4-Trimethylammoniobutanal => 4-Trimethylammoniobutanoate. 4-Trimethylammoniobutanal + NAD+ + H2O <=> 4-Trimethylammoniobutanoate + NADH + H+ (R03283, EC 1.2.1.3). Catalysed by aldehyde dehydrogenase (NAD+): Aldh (120847836).
